A KEGG organism pathway
Organism: Keratinibaculum paraultunense (Prokaryotes > Bacteria > other Bacillota > Keratinibaculum)
Projected from a reference pathway through KEGG orthologs, so not all of it need apply to this organism.

[Reaction sequence 1 (genes listed for only part of it)]
(1) CO2 + D-Ribulose 1,5-bisphosphate => 3-Phospho-D-glycerate. Reaction R00024. No gene is listed for this step.
(2) 3-Phospho-D-glycerate => 3-Phospho-D-glyceroyl phosphate. ATP + 3-Phospho-D-glycerate <=> ADP + 3-Phospho-D-glyceroyl phosphate (R01512, EC 2.7.2.3). Catalysed by phosphoglycerate kinase: JL105_02770.
(3) 3-Phospho-D-glyceroyl phosphate => D-Glyceraldehyde 3-phosphate. D-Glyceraldehyde 3-phosphate + Orthophosphate + NAD+ <=> 3-Phospho-D-glyceroyl phosphate + NADH + H+ (R01061, EC 1.2.1.12). Catalysed by glyceraldehyde 3-phosphate dehydrogenase (phosphorylating): gap (JL105_02765).
(4) D-Glyceraldehyde 3-phosphate <=> Glycerone phosphate (R01015, EC 5.3.1.1). Catalysed by triosephosphate isomerase (TIM): JL105_02775.
(5) D-Glyceraldehyde 3-phosphate + Glycerone phosphate => D-Fructose 1,6-bisphosphate. D-Fructose 1,6-bisphosphate <=> Glycerone phosphate + D-Glyceraldehyde 3-phosphate (R01068, EC 4.1.2.13). Catalysed by fructose-bisphosphate aldolase, class II: JL105_08385.
(6) D-Fructose 1,6-bisphosphate => D-Fructose 6-phosphate. D-Fructose 1,6-bisphosphate + H2O <=> D-Fructose 6-phosphate + Orthophosphate (R00762, EC 3.1.3.11). Catalysed by fructose-1,6-bisphosphatase II: glpX (JL105_08370), glpX (JL105_08375).
(7) D-Fructose 6-phosphate + D-Glyceraldehyde 3-phosphate <=> D-Erythrose 4-phosphate + D-Xylulose 5-phosphate (R01067, EC 2.2.1.1). Catalysed by transketolase: JL105_01505, JL105_01510.
(8) D-Erythrose 4-phosphate + Glycerone phosphate => Sedoheptulose 1,7-bisphosphate. Sedoheptulose 1,7-bisphosphate <=> Glycerone phosphate + D-Erythrose 4-phosphate (R01829, EC 4.1.2.13). Catalysed by fructose-bisphosphate aldolase, class II: JL105_08385.
(9) From the product of step 7: D-Erythrose 4-phosphate + D-Fructose 6-phosphate => Sedoheptulose 7-phosphate + D-Glyceraldehyde 3-phosphate. Sedoheptulose 7-phosphate + D-Glyceraldehyde 3-phosphate <=> D-Erythrose 4-phosphate + D-Fructose 6-phosphate (R08575, EC 2.2.1.2). Catalysed by transaldolase: fsa (JL105_08380).
(10) From the product of step 8: Sedoheptulose 1,7-bisphosphate => Sedoheptulose 7-phosphate. Reaction R01845. No gene is listed for this step.
(11) Sedoheptulose 7-phosphate + D-Glyceraldehyde 3-phosphate <=> D-Ribose 5-phosphate + D-Xylulose 5-phosphate (R01641, EC 2.2.1.1). Catalysed by transketolase: JL105_01505, JL105_01510.
(12) D-Ribose 5-phosphate <=> D-Ribulose 5-phosphate (R01056, EC 5.3.1.6). Catalysed by ribose 5-phosphate isomerase B: rpiB (JL105_08315).
(13) From the product of step 11: D-Xylulose 5-phosphate => D-Ribulose 5-phosphate. D-Ribulose 5-phosphate <=> D-Xylulose 5-phosphate (R01529, EC 5.1.3.1). Catalysed by ribulose-phosphate 3-epimerase: JL105_05670.
(14) D-Ribulose 5-phosphate => D-Ribulose 1,5-bisphosphate. Reaction R01523. No gene is listed for this step.

The pathway described above: Carbon fixation in photosynthetic organisms - Keratinibaculum paraultunense
KEGG pathway kpar00710
Class: Metabolism > Energy metabolism
